Phosphatidylethanolamine biosynthesis in Sphingomonas panacis

Class: Phospholipid metabolism. Proteins placed by automatic annotation (unreviewed entries).

Sub-pathway: phosphatidylethanolamine from CDP-diacylglycerol
Step 2 of 2: phosphatidylserine decarboxylase (EC 4.1.1.65). Genes: psd (AWL63_04525, A0A1B3Z7D7), psd (AWL63_15270, A0A1B3ZCG6)
  a 1,2-diacyl-sn-glycero-3-phospho-L-serine + H(+) = a 1,2-diacyl-sn-glycero-3-phosphoethanolamine + CO2 [RHEA:20828]
